Upstream protein: A6IC17
Organism: Rattus norvegicus (translated from human by orthology)
Modification: phosphorylation
Evidence: text mining, prediction, high-throughput screens or automatic expansion of pathway diagrams; not curated as such by hand; the effect may be indirect

Proteins and sites reported downstream:
- Lrrk2: Ser909 [REACH, Sparser; PMID 22723946, 32210756]
- Pde3b: Ser302 [REACH, Sparser; PMID 24368730]
- Yap1: Ser405 [Sparser; PMID 28481329, 32038526, 32174922]